MapMan bin: Protein translocation > chloroplast > inner envelope TIC translocation system > AAA-ATPase motor complex > regulatory component YCF2
Species: Lotus japonicus
Database: MapMan bin assignment (MapMan store resource 543)
Identifier: 23.1.3.4.2
Parent bin: Protein translocation > chloroplast > inner envelope TIC translocation system > AAA-ATPase motor complex

Genes assigned to this bin (2):
- q9b1k6
- lotjagi2g1v0113100_lc
